Organism: Mus musculus (translated from human by orthology)

Regulation collected from pathway and interaction resources:
- Binding partners, no direction known: Ap2m1 [HPRD, SPIKE; PMID 16189514, 16713569]; Dppa4 [HPRD, SPIKE; PMID 16189514]; Dvl2 [HPRD, SPIKE; PMID 16189514, 16713569]; Dvl3 [HPRD, SPIKE; PMID 16189514]; Fxr2 [HPRD, SPIKE; PMID 16189514, 16713569]; Mcm10 [HPRD, SPIKE; PMID 16189514]; Moap1 [HPRD, SPIKE; PMID 16189514, 16713569]; Pbxip1 [HPRD, SPIKE; PMID 16189514, 16713569]; Plod3 [HPRD, SPIKE; PMID 16189514]; Sdcbp2 [HPRD, SPIKE; PMID 16189514]; Spop [HPRD, SPIKE; PMID 16189514]; U2af2 [HPRD, SPIKE; PMID 16189514, 16713569]; Vta1 [HPRD, SPIKE; PMID 16189514]; Zcchc10 [HPRD, SPIKE; PMID 16189514]; Znf250 [HPRD, SPIKE; PMID 16189514]

Target: Dppa2
Identifier: Q9CWH0
Protein name: Developmental pluripotency-associated protein 2